RNA biosynthesis > organelle machineries > transcription
Chondrus crispus, MapMan bin assignment (Mercator4 X4, Ensembl Plants 39)

Identifier: 15.9.2
Parent bin: RNA biosynthesis > organelle machineries
Child terms with annotated genes: RNA biosynthesis > organelle machineries > transcription > Sigma-type basal transcription factor (5); RNA biosynthesis > organelle machineries > transcription > mTERF transcription factor (1)

RNA biosynthesis > organelle machineries > transcription > Sigma-type basal transcription factor (5):
CHC_T00000401001 CHC_T00004323001 CHC_T00005988001 CHC_T00007368001 CHC_T00007629001

RNA biosynthesis > organelle machineries > transcription > mTERF transcription factor (1):
CHC_T00001864001
